# Starch and sucrose metabolism - Corallococcus exiguus
KEGG pathway cexi00500
Organism: Corallococcus exiguus (Prokaryotes > Bacteria > Myxococcota > Corallococcus)
Genes are placed on KEGG's reference pathway by orthology. The organism may not use every step.
Class: Metabolism > Carbohydrate metabolism

Trehalose biosynthesis, D-glucose-1P => trehalose (module M00565, complete in this genome)
1) D-Glucose 1-phosphate => ADP-glucose. ATP + D-Glucose 1-phosphate <=> Diphosphate + ADP-glucose (R00948, EC 2.7.7.27). Catalysed by glucose-1-phosphate adenylyltransferase: glgC (ACN6A2_09510).
2) ADP-glucose => Amylose. ADP-glucose + Amylose <=> ADP + Amylose (R02421, EC 2.4.1.21). Catalysed by starch synthase: glgA (ACN6A2_11235).
3) Amylose <=> Starch (R02110, EC 2.4.1.18). Catalysed by 1,4-alpha-glucan branching enzyme: glgB (ACN6A2_39295); 1,4-alpha-glucan branching enzyme: ACN6A2_33115.
4) Starch => Maltodextrin. Starch + n H2O <=> (n+1) Maltodextrin (R11261, EC 3.2.1.68). Catalysed by isoamylase: glgX (ACN6A2_09460), glgX (ACN6A2_15245), ACN6A2_21960.
5) Maltodextrin <=> 1-alpha-D-[(1->4)-alpha-D-Glucosyl](n-1)-alpha-D-glucopyranoside (R01824, EC 5.4.99.15). Catalysed by (1->4)-alpha-D-glucan 1-alpha-D-glucosylmutase: treY (ACN6A2_09465).
6) 1-alpha-D-[(1->4)-alpha-D-Glucosyl](n-1)-alpha-D-glucopyranoside => alpha,alpha-Trehalose. 1-alpha-D-[(1->4)-alpha-D-Glucosyl](n-1)-alpha-D-glucopyranoside + H2O <=> alpha,alpha-Trehalose + Maltodextrin (R11256, EC 3.2.1.141). Catalysed by maltooligosyltrehalose trehalohydrolase: treZ (ACN6A2_14870).

Glycogen degradation, glycogen => glucose-6P (module M00855, partly present)
1) Starch => D-Glucose 1-phosphate. Starch + Orthophosphate <=> Amylose + D-Glucose 1-phosphate (R02111, EC 2.4.1.1). Catalysed by glycogen phosphorylase: ACN6A2_26430; 4-alpha-glucanotransferase: ACN6A2_14940, ACN6A2_22725.
2) D-Glucose 1-phosphate <=> D-Glucose 6-phosphate (R08639, EC 5.4.2.2). Catalysed by phosphoglucomutase: pgm (ACN6A2_04270); phosphomannomutase / phosphoglucomutase: ACN6A2_22555.

Further reactions
D-Glucose 1-phosphate => UDP-glucose. UTP + D-Glucose 1-phosphate <=> Diphosphate + UDP-glucose (R00289, EC 2.7.7.9). Catalysed by UTP--glucose-1-phosphate uridylyltransferase: galU (ACN6A2_10525).
D-Glucose => D-Glucose 6-phosphate. ATP + D-Glucose <=> ADP + D-Glucose 6-phosphate (R00299, EC 2.7.1.2). Catalysed by glucokinase: ACN6A2_12260, ACN6A2_22560.
D-Glucose + ADP-glucose => alpha,alpha-Trehalose. ADP-glucose + D-Glucose <=> alpha,alpha-Trehalose + ADP (R08946, EC 2.4.1.245). Catalysed by trehalose synthase: ACN6A2_22460, ACN6A2_24330.
D-Glucose + UDP-glucose => alpha,alpha-Trehalose. UDP-glucose + D-Glucose <=> alpha,alpha-Trehalose + UDP (R11306, EC 2.4.1.245). Catalysed by trehalose synthase: ACN6A2_22460, ACN6A2_24330.
beta-D-Glucose 1-phosphate <=> D-Glucose 6-phosphate (R11310, EC 5.4.2.6). Catalysed by beta-phosphoglucomutase: ACN6A2_12915.
D-Glucose 6-phosphate <=> D-Fructose 6-phosphate (R00771, EC 5.3.1.9). Catalysed by glucose-6-phosphate isomerase: ACN6A2_20685.
UDP-glucose + D-Glucose 6-phosphate => alpha,alpha'-Trehalose 6-phosphate. UDP-glucose + alpha-D-Glucose 6-phosphate <=> UDP + alpha,alpha'-Trehalose 6-phosphate (R02737, EC 2.4.1.15). Catalysed by trehalose 6-phosphate synthase/phosphatase: ACN6A2_11495.
alpha,alpha'-Trehalose 6-phosphate => alpha,alpha-Trehalose. alpha,alpha'-Trehalose 6-phosphate + H2O <=> alpha,alpha-Trehalose + Orthophosphate (R02778, EC 3.1.3.12). Catalysed by trehalose 6-phosphate synthase/phosphatase: ACN6A2_11495.
alpha-Maltose 1-phosphate => Amylose. alpha-Maltose 1-phosphate + Amylose(n) <=> Orthophosphate + Amylose(n+2) (R09994, EC 2.4.99.16). Catalysed by starch synthase (maltosyl-transferring): ACN6A2_39280.
Cellobiose => D-Glucose. Cellobiose + H2O <=> 2 D-Glucose (R00306, EC 3.2.1.21). Catalysed by beta-glucosidase: ACN6A2_23505, ACN6A2_37550.
Cellulose => Cellodextrin. Cellulose + H2O <=> Cellulose + Cellodextrin (R11307, EC 3.2.1.4). Catalysed by endoglucanase: ACN6A2_24875.
Cellodextrin => Cellobiose + D-Glucose. Cellodextrin + (n-2) H2O <=> (n-2) D-Glucose + Cellobiose (R02887, EC 3.2.1.21). Catalysed by beta-glucosidase: ACN6A2_23505, ACN6A2_37550.
Cellodextrin <=> Cellobiose (R11308, EC 3.2.1.4). Catalysed by endoglucanase: ACN6A2_24875.
Starch <=> Dextrin + Maltose (R02112, EC 3.2.1.1). Catalysed by alpha-amylase: ACN6A2_02950, ACN6A2_15775, ACN6A2_15830; maltose alpha-D-glucosyltransferase / alpha-amylase: ACN6A2_29395, treS (ACN6A2_39285).
Maltose => D-Glucose. Maltose + H2O <=> 2 D-Glucose (R00028, EC 3.2.1.20). Catalysed by alpha-glucosidase: ACN6A2_05350.
Maltose <=> alpha,alpha-Trehalose (R01557, EC 5.4.99.16). Catalysed by maltose alpha-D-glucosyltransferase / alpha-amylase: ACN6A2_29395, treS.
Maltose => D-Glucose + Amylose. Amylose + n D-Glucose <=> n Maltose (R05196, EC 2.4.1.25). Catalysed by 4-alpha-glucanotransferase: ACN6A2_14940, ACN6A2_22725.
Maltodextrin => Maltose. Maltodextrin + H2O <=> Maltose (R11262, EC 3.2.1.1). Catalysed by alpha-amylase: ACN6A2_02950, ACN6A2_15775, ACN6A2_15830; maltose alpha-D-glucosyltransferase / alpha-amylase: ACN6A2_29395, treS.
Sucrose => D-Glucose + D-Fructose. Sucrose + H2O <=> D-Fructose + D-Glucose (R00801, EC 3.2.1.20). Catalysed by alpha-glucosidase: ACN6A2_05350.
D-Fructose => D-Fructose 6-phosphate. ATP + D-Fructose <=> ADP + D-Fructose 6-phosphate (R00760, EC 2.7.1.4). Catalysed by fructokinase: ACN6A2_33700.
beta-D-Glucoside => D-Glucose. beta-D-Glucoside + H2O <=> D-Glucose + ROH (R03527, EC 3.2.1.21). Catalysed by beta-glucosidase: ACN6A2_23505, ACN6A2_37550.

Modules complete in this genome
Trehalose biosynthesis, D-glucose-1P => trehalose (M00565)
Glycogen biosynthesis, glucose-1P => glycogen/starch (M00854)
